γ-glutamyl cycle

Organism: Boechera stricta
Source: BstrictaCyc enzyme list, placed on PMN pathways by enzyme name (computationally predicted pathway/genome database)

Identifier: PWY-4041
Synonyms: glutathione metabolism
Pathway class: Reductant Biosynthesis
Sub-pathways: glutathione biosynthesis
Evidence in the reference record: computational

Summary (from the reference record of this pathway):
General background: The γ-glutamyl cycle has long been regarded as a glutathione-dependent amino acid transport system across membranes into cells such as L-cysteine, L-methionine, and L-glutamine [PMID 5274454]. Others have considered the cycle as a producer of extracellular signals, i.e. gamma-glutamyl amino acids, that are converted, for example to 5-oxoproline, which activates uptake and/or metabolism of amino acids [PMID 2575355]. In either case it has been demonstrated that the γ-glutamyl cycle links the intracellular glutathione biosynthesis and the consumption of glutathione, which represents the major thiol and reductant in eukaryotic organisms. About the pathway: The first step in the cycle comprises the formation of γ-glutamyl amino acids by cleaving the γ-peptide bond between glutamate and cysteine. The enzyme(s), i.e. γ-glutamyltransferase (GGT - syn. γ-glutamyl transpeptidase, EC 2.3.2.2) has been identified and partially characterized in Arabidopsis thaliana. It has been shown that the two identified genes encoding GGT are differentially expressed indicating variant functions in special tissues [PMID 17316175]. The following steps catalyzed by γ-glutamylcyclotransferase and 5-oxoprolinase producing 5-oxoproline and L-glutamate, respectively. Those enzymes have not yet been characterized in Arabidopsis, but have been shown to be present in plants [PMID 9601076] [PMID 7445678] [PMID 16660609] [PMID 11302195]. The final steps to close the cycle are carried out by glutamate-cysteine ligase and glutathione-synthase. The formation of the amide linkage between cycsteine and glutamate is catalyzed by the glutamate-cysteine ligase; the reaction has been regarded as rate-limiting step in the formation of glutathione and was characterized in Arabidopsis thaliana [PMID 1112810] [PMID 7937837]. Glutathione synthetase is a physiological dimer and catalyzes the ATP-dependent conversion of L-γ-glutamylcysteine to glutathione. The enzyme has been found and characterized in Arabidopsis confirming its molecular function by recombinant expressed protein and functional complementation of glutathione synthase deficient heterologous organisms [PMID 8612643] [PMID 8914526] [PMID 15302873].

Steps:
1. L-cysteinylglycine + H2O => L-cysteine + glycine (EC 3.4.13.18; RXN-6622)
   no enzyme is linked to this step in the database
   follows step 5
2. 5-oxo-L-proline + 2 H2O + ATP => H+ + L-glutamate + phosphate + ADP (EC 3.5.2.9; 5-OXOPROLINASE-ATP-HYDROLYSING-RXN)
   enzyme: 5-oxoprolinase, encoded by Bostr.9638s0103
   follows step 6
[glutathione biosynthesis]
3. L-glutamate + L-cysteine + ATP => γ-L-glutamyl-L-cysteine + ADP + phosphate + H+ (EC 6.3.2.2; GLUTCYSLIG-RXN)
   no enzyme is linked to this step in the database
4. glycine + γ-L-glutamyl-L-cysteine + ATP => glutathione + ADP + phosphate + H+ (EC 6.3.2.3; GLUTATHIONE-SYN-RXN)
   enzyme: glutathione synthetase, encoded by Bostr.29827s0056
5. glutathione + a proteinogenic amino acid => an α-(γ-L-glutamyl)-L-amino acid + L-cysteinylglycine (EC 2.3.2.2; RXN-6601)
   enzyme: gamma-glutamyltranspeptidase, encoded by Bostr.10273s0298, Bostr.7867s0765, Bostr.25542s0151, Bostr.25542s0152, Bostr.12659s0193
6. an α-(γ-L-glutamyl)-L-amino acid => an L-amino acid + 5-oxo-L-proline (EC 4.3.2.9; GAMMA-GLUTAMYLCYCLOTRANSFERASE-RXN)
   no enzyme is linked to this step in the database

Genes (7): Bostr.9638s0103, Bostr.29827s0056, Bostr.10273s0298, Bostr.7867s0765, Bostr.25542s0151, Bostr.25542s0152, Bostr.12659s0193
